Cytoskeleton organisation > actin and tubulin folding
Zoysia japonica ssp. nagirizaki, MapMan bin assignment (PLAZA 5.0)

Identifier: 20.3
Parent bin: Cytoskeleton organisation
Child terms with annotated genes: Cytoskeleton organisation > actin and tubulin folding > CCT chaperonin folding complex (14); Cytoskeleton organisation > actin and tubulin folding > Prefoldin co-chaperone complex (9); Cytoskeleton organisation > actin and tubulin folding > post-CCT Tubulin folding pathway (5)

Cytoskeleton organisation > actin and tubulin folding > CCT chaperonin folding complex (14):
- Zjn_sc00020.1.g04340.1.sm.mkhc
- Zjn_sc00073.1.g00500.1.am.mkhc
- Zjn_sc00024.1.g01740.1.sm.mkhc
- Zjn_sc00008.1.g02020.1.sm.mkhc
- Zjn_sc00018.1.g00410.1.sm.mkhc
- Zjn_sc00016.1.g03620.1.sm.mkhc
- Zjn_sc00129.1.g00710.1.sm.mkhc
- Zjn_sc00065.1.g01320.1.sm.mkhc
- Zjn_sc00029.1.g00040.1.sm.mkhc
- Zjn_sc00017.1.g06260.1.sm.mkhc
- Zjn_sc00021.1.g00260.1.sm.mkhc
- Zjn_sc00068.1.g01610.1.sm.mkhc
- Zjn_sc00086.1.g02190.1.sm.mkhc
- Zjn_sc00008.1.g07700.1.am.mkhc

Cytoskeleton organisation > actin and tubulin folding > Prefoldin co-chaperone complex (9):
- Zjn_sc00017.1.g05680.1.sm.mkhc
- Zjn_sc02341.1.g00010.1.am.mk
- Zjn_sc00020.1.g03760.1.sm.mkhc
- Zjn_sc00047.1.g01820.1.sm.mkhc
- Zjn_sc00020.1.g04580.1.sm.mkhc
- Zjn_sc00174.1.g00270.1.am.mk
- Zjn_sc00038.1.g02220.1.sm.mkhc
- Zjn_sc00087.1.g00250.1.sm.mkhc
- Zjn_sc00019.1.g02480.1.sm.mkhc

Cytoskeleton organisation > actin and tubulin folding > post-CCT Tubulin folding pathway (5):
Zjn_sc00066.1.g00910.1.sm.mkhc Zjn_sc00019.1.g04570.1.sm.mkhc Zjn_sc00004.1.g14340.1.sm.mkhc Zjn_sc00017.1.g03130.1.am.mk Zjn_sc00016.1.g06510.1.sm.mkhc
